Tetrahydrofolate interconversion in Campylobacter gracilis RM3268

Class: One-carbon metabolism. Proteins placed by automatic annotation (unreviewed entries).

Member: glycine hydroxymethyltransferase (EC 2.1.2.1). Genes: glyA (CAMGR0001_0492, C8PHP6)
  (6R)-5,10-methylene-5,6,7,8-tetrahydrofolate + glycine + H2O = (6S)-5,6,7,8-tetrahydrofolate + L-serine [RHEA:15481]
Member: formate--tetrahydrofolate ligase (EC 6.3.4.3). Genes: fhs (CAMGR0001_1574, C8PK23)
  (6S)-5,6,7,8-tetrahydrofolate + formate + ATP = (6R)-10-formyltetrahydrofolate + ADP + phosphate [RHEA:20221]
Member: methenyltetrahydrofolate cyclohydrolase (EC 3.5.4.9); methylenetetrahydrofolate dehydrogenase (NADP(+)) (EC 1.5.1.5). Genes: folD (CAMGR0001_0982, C8PGI7)
  (6R)-5,10-methenyltetrahydrofolate + H2O = (6R)-10-formyltetrahydrofolate + H(+) [RHEA:23700]
  (6R)-5,10-methylene-5,6,7,8-tetrahydrofolate + NADP(+) = (6R)-5,10-methenyltetrahydrofolate + NADPH [RHEA:22812]
Other members. Genes: CAMGR0001_0512 (C8PHR6)
